Glycine, serine, alanine, and threonine metabolism in Noviherbaspirillum humi U15
Subsystem of EMBL GEMs Noviherbaspirillum humi U15, a genome-scale metabolic model of Noviherbaspirillum humi U15. It holds 3 reactions and 2 genes.
The model file names no subsystems; reactions are grouped by the subsystem or pathway that their identifiers have in BiGG, VMH, KEGG or MetaCyc, so a group may be only a fragment of its pathway.

- L-Homoserine + NAD+ <=> L-Aspartate 4-semialdehyde + H+ + NADH in the cytosol. HSDx (EC 1.1.1.3), encoded by WP_089397931.1.
- L-Allo-threonine => Acetaldehyde + Glycine in the cytosol. L-allo-Threonine Aldolase (EC 4.1.2.5), encoded by WP_089398076.1.
- L-Threonine => Acetaldehyde + Glycine in the cytosol. Threonine aldolase (EC 4.1.2.5), encoded by WP_089398076.1.

Genes: WP_089397931.1, WP_089398076.1